Adenosylcobalamin biosynthesis in Fusobacterium animalis 11_3_2

Class: Cofactor biosynthesis. Proteins placed by automatic annotation (unreviewed entries).

Sub-pathway: cob(II)yrinate a,c-diamide from sirohydrochlorin (anaerobic route)
Step 2 of 10: cobalt-factor II C(20)-methyltransferase (EC 2.1.1.151). Genes: HMPREF0401_00619 (F7KYE8)
  Co-precorrin-2 + S-adenosyl-L-methionine = Co-precorrin-3 + S-adenosyl-L-homocysteine + H(+) [RHEA:17997]
Step 6 of 10: cobalt-precorrin-5B (C(1))-methyltransferase (EC 2.1.1.195). Genes: cbiD (HMPREF0401_00626, F7KYF5)
  Co-precorrin-5B + S-adenosyl-L-methionine = Co-precorrin-6A + S-adenosyl-L-homocysteine [RHEA:26285]
Step 10 of 10: cobyrinate a,c-diamide synthase (glutamine-hydrolyzing) (EC 6.3.5.11). Genes: cbiA (HMPREF0401_00632, F7KYG1)
  cob(II)yrinate + 2 L-glutamine + 2 ATP + 2 H2O = cob(II)yrinate a,c diamide + 2 L-glutamate + 2 ADP + 2 phosphate + 2 H(+) [RHEA:26289]

Sub-pathway: adenosylcobalamin from cob(II)yrinate a,c-diamide
Step 2 of 7: corrinoid adenosyltransferase (EC 2.5.1.17). Genes: HMPREF0401_00978 (F7KZK6)
  2 cob(II)yrinate a,c diamide + reduced [electron-transfer flavoprotein] + 2 ATP = 2 adenosylcob(III)yrinate a,c-diamide + 2 triphosphate + oxidized [electron-transfer flavoprotein] + 3 H(+) [RHEA:11528]
  2 cob(II)alamin + reduced [electron-transfer flavoprotein] + 2 ATP = 2 adenosylcob(III)alamin + 2 triphosphate + oxidized [electron-transfer flavoprotein] + 3 H(+) [RHEA:28671]
Step 5 of 7: adenosylcobinamide-phosphate guanylyltransferase (EC 2.7.7.62); adenosylcobinamide kinase (EC 2.7.1.156). Genes: HMPREF0401_00560 (F7KY89)
  adenosylcob(III)inamide phosphate + GTP + H(+) = adenosylcob(III)inamide-GDP + diphosphate [RHEA:22712]
  adenosylcob(III)inamide + GTP = adenosylcob(III)inamide phosphate + GDP + H(+) [RHEA:15765]
  adenosylcob(III)inamide + ATP = adenosylcob(III)inamide phosphate + ADP + H(+) [RHEA:15769]
Step 7 of 7: adenosylcobinamide-GDP ribazoletransferase (EC 2.7.8.26). Genes: cobS (HMPREF0401_00559, F7KY88)
  alpha-ribazole 5'-phosphate + adenosylcob(III)inamide-GDP = adenosylcob(III)alamin 5'-phosphate + GMP + H(+) [RHEA:23560]
  alpha-ribazole + adenosylcob(III)inamide-GDP = adenosylcob(III)alamin + GMP + H(+) [RHEA:16049]

Not placed at a step:
Other members. Genes: cbiN (HMPREF0401_00205, F7KX84), cbiM (HMPREF0401_00206, F7KX85), HMPREF0401_00608 (F7KYD7), HMPREF0401_00609 (F7KYD8), HMPREF0401_00617 (F7KYE6), HMPREF0401_00623 (F7KYF2), HMPREF0401_00625 (F7KYF4), HMPREF0401_00630 (F7KYF9), cobD (HMPREF0401_00635, F7KYG4), cobQ (HMPREF0401_00637, F7KYG6), cobQ (HMPREF0401_02448, F7L3M5)
